Pathway: Ribosome - Harmonia axyridis (harlequin ladybird) (part 1 of 2)
KEGG pathway haxr03010
Organism: Harmonia axyridis (harlequin ladybird) (Eukaryotes > Animals > Insects > Coleoptera)
Derived from the reference map by orthology, which does not show that the pathway is active here.
Only part of this genome's gene assignments is listed here.
Class: Genetic Information Processing > Translation

Genes:
  123687242: small subunit 18S ribosomal RNA [K01979]
  123687243: small subunit 18S ribosomal RNA [K01979]
  123687245: small subunit 18S ribosomal RNA [K01979]
  123687246: small subunit 18S ribosomal RNA [K01979]
  123687247: small subunit 18S ribosomal RNA [K01979]
  123687248: small subunit 18S ribosomal RNA [K01979]
  123687250: small subunit 18S ribosomal RNA [K01979]
  123687251: small subunit 18S ribosomal RNA [K01979]
  123687252: small subunit 18S ribosomal RNA [K01979]
  123687253: small subunit 18S ribosomal RNA [K01979]
  123687254: small subunit 18S ribosomal RNA [K01979]
  123687256: small subunit 18S ribosomal RNA [K01979]
  123687257: small subunit 18S ribosomal RNA [K01979]
  123687258: small subunit 18S ribosomal RNA [K01979]
  123687259: small subunit 18S ribosomal RNA [K01979]
  123687261: small subunit 18S ribosomal RNA [K01979]
  123687263: small subunit 18S ribosomal RNA [K01979]
  123687264: small subunit 18S ribosomal RNA [K01979]
  123687265: small subunit 18S ribosomal RNA [K01979]
  123687266: small subunit 18S ribosomal RNA [K01979]
  123687267: small subunit 18S ribosomal RNA [K01979]
  123687268: small subunit 18S ribosomal RNA [K01979]
  123687269: small subunit 18S ribosomal RNA [K01979]
  123687270: small subunit 18S ribosomal RNA [K01979]
  123687272: small subunit 18S ribosomal RNA [K01979]
  123687273: small subunit 18S ribosomal RNA [K01979]
  123687275: small subunit 18S ribosomal RNA [K01979]
  123687276: small subunit 18S ribosomal RNA [K01979]
  123687278: small subunit 18S ribosomal RNA [K01979]
  123687279: small subunit 18S ribosomal RNA [K01979]
  123687280: small subunit 18S ribosomal RNA [K01979]
  123687281: small subunit 18S ribosomal RNA [K01979]
  123687282: small subunit 18S ribosomal RNA [K01979]
  123687283: small subunit 18S ribosomal RNA [K01979]
  123687284: small subunit 18S ribosomal RNA [K01979]
  123687285: small subunit 18S ribosomal RNA [K01979]
  123687287: small subunit 18S ribosomal RNA [K01979]
  123687288: small subunit 18S ribosomal RNA [K01979]
  123687289: small subunit 18S ribosomal RNA [K01979]
  123687290: small subunit 18S ribosomal RNA [K01979]
  123687291: small subunit 18S ribosomal RNA [K01979]
  123687292: small subunit 18S ribosomal RNA [K01979]
  123687294: small subunit 18S ribosomal RNA [K01979]
  123687295: small subunit 18S ribosomal RNA [K01979]
  123687296: small subunit 18S ribosomal RNA [K01979]
  123687297: small subunit 18S ribosomal RNA [K01979]
  123687299: small subunit 18S ribosomal RNA [K01979]
  123687300: small subunit 18S ribosomal RNA [K01979]
  123687301: small subunit 18S ribosomal RNA [K01979]
  123687302: small subunit 18S ribosomal RNA [K01979]
  123687303: small subunit 18S ribosomal RNA [K01979]
  123687304: small subunit 18S ribosomal RNA [K01979]
  123687305: small subunit 18S ribosomal RNA [K01979]
  123687306: small subunit 18S ribosomal RNA [K01979]
  123687307: small subunit 18S ribosomal RNA [K01979]
  123687308: small subunit 18S ribosomal RNA [K01979]
  123687311: small subunit 18S ribosomal RNA [K01979]
  123687312: small subunit 18S ribosomal RNA [K01979]
  123687313: small subunit 18S ribosomal RNA [K01979]
  123687314: small subunit 18S ribosomal RNA [K01979]
  123687315: small subunit 18S ribosomal RNA [K01979]
  123687316: small subunit 18S ribosomal RNA [K01979]
  123687317: small subunit 18S ribosomal RNA [K01979]
  123687318: small subunit 18S ribosomal RNA [K01979]
  123687319: small subunit 18S ribosomal RNA [K01979]
  123687320: small subunit 18S ribosomal RNA [K01979]
  123687322: small subunit 18S ribosomal RNA [K01979]
  123687323: small subunit 18S ribosomal RNA [K01979]
  123687324: small subunit 18S ribosomal RNA [K01979]
  123687325: small subunit 18S ribosomal RNA [K01979]
  123687326: small subunit 18S ribosomal RNA [K01979]
  123687327: small subunit 18S ribosomal RNA [K01979]
  123687328: small subunit 18S ribosomal RNA [K01979]
  123687329: small subunit 18S ribosomal RNA [K01979]
  123687330: small subunit 18S ribosomal RNA [K01979]
  123687331: small subunit 18S ribosomal RNA [K01979]
  123687333: small subunit 18S ribosomal RNA [K01979]
  123687334: small subunit 18S ribosomal RNA [K01979]
  123687336: small subunit 18S ribosomal RNA [K01979]
  123687337: small subunit 18S ribosomal RNA [K01979]
  123687338: small subunit 18S ribosomal RNA [K01979]
  123687339: small subunit 18S ribosomal RNA [K01979]
  123687340: small subunit 18S ribosomal RNA [K01979]
  123687341: small subunit 18S ribosomal RNA [K01979]
  123687342: small subunit 18S ribosomal RNA [K01979]
  123687343: small subunit 18S ribosomal RNA [K01979]
  123687345: small subunit 18S ribosomal RNA [K01979]
  123687346: small subunit 18S ribosomal RNA [K01979]
  123687347: small subunit 18S ribosomal RNA [K01979]
  123687348: small subunit 18S ribosomal RNA [K01979]
  123687349: small subunit 18S ribosomal RNA [K01979]
  123687350: small subunit 18S ribosomal RNA [K01979]
  123687352: small subunit 18S ribosomal RNA [K01979]
  123687353: small subunit 18S ribosomal RNA [K01979]
  123687354: small subunit 18S ribosomal RNA [K01979]
  123687355: small subunit 18S ribosomal RNA [K01979]
  123687357: small subunit 18S ribosomal RNA [K01979]
  123687358: small subunit 18S ribosomal RNA [K01979]
  123687359: small subunit 18S ribosomal RNA [K01979]
  123687360: small subunit 18S ribosomal RNA [K01979]
  123687361: small subunit 18S ribosomal RNA [K01979]
  123687362: small subunit 18S ribosomal RNA [K01979]
  123687363: small subunit 18S ribosomal RNA [K01979]
  123687364: small subunit 18S ribosomal RNA [K01979]
  123687365: small subunit 18S ribosomal RNA [K01979]
  123687366: small subunit 18S ribosomal RNA [K01979]
  123687369: small subunit 18S ribosomal RNA [K01979]
  123687370: small subunit 18S ribosomal RNA [K01979]
  123687371: small subunit 18S ribosomal RNA [K01979]
  123687372: small subunit 18S ribosomal RNA [K01979]
  123687373: small subunit 18S ribosomal RNA [K01979]
  123687375: small subunit 18S ribosomal RNA [K01979]
  123687376: small subunit 18S ribosomal RNA [K01979]
  123687377: small subunit 18S ribosomal RNA [K01979]
  123687378: small subunit 18S ribosomal RNA [K01979]
  123687379: small subunit 18S ribosomal RNA [K01979]
  123687381: small subunit 18S ribosomal RNA [K01979]
  123687382: small subunit 18S ribosomal RNA [K01979]
  123687384: small subunit 18S ribosomal RNA [K01979]
  123687385: small subunit 18S ribosomal RNA [K01979]
  123687386: small subunit 18S ribosomal RNA [K01979]
  123687387: small subunit 18S ribosomal RNA [K01979]
  123687388: small subunit 18S ribosomal RNA [K01979]
  123687389: small subunit 18S ribosomal RNA [K01979]
  123687390: small subunit 18S ribosomal RNA [K01979]
  123687391: small subunit 18S ribosomal RNA [K01979]
  123687393: small subunit 18S ribosomal RNA [K01979]
  123687394: small subunit 18S ribosomal RNA [K01979]
  123687395: small subunit 18S ribosomal RNA [K01979]
  123687396: small subunit 18S ribosomal RNA [K01979]
  123687397: small subunit 18S ribosomal RNA [K01979]
  123687398: small subunit 18S ribosomal RNA [K01979]
  123687400: small subunit 18S ribosomal RNA [K01979]
  123687401: small subunit 18S ribosomal RNA [K01979]
  123687402: small subunit 18S ribosomal RNA [K01979]
  123687403: small subunit 18S ribosomal RNA [K01979]
  123687405: small subunit 18S ribosomal RNA [K01979]
  123687406: small subunit 18S ribosomal RNA [K01979]
  123687407: small subunit 18S ribosomal RNA [K01979]
  123687408: small subunit 18S ribosomal RNA [K01979]
  123687409: small subunit 18S ribosomal RNA [K01979]
  123687410: small subunit 18S ribosomal RNA [K01979]
  123687411: small subunit 18S ribosomal RNA [K01979]
  123687412: small subunit 18S ribosomal RNA [K01979]
  123687413: small subunit 18S ribosomal RNA [K01979]
  123687414: small subunit 18S ribosomal RNA [K01979]
  123687417: small subunit 18S ribosomal RNA [K01979]
  123687418: small subunit 18S ribosomal RNA [K01979]
  123687419: small subunit 18S ribosomal RNA [K01979]
  123687420: small subunit 18S ribosomal RNA [K01979]
  123687421: small subunit 18S ribosomal RNA [K01979]
  123687422: small subunit 18S ribosomal RNA [K01979]
  123687423: small subunit 18S ribosomal RNA [K01979]
  123687424: small subunit 18S ribosomal RNA [K01979]
  123687425: small subunit 18S ribosomal RNA [K01979]
  123687426: small subunit 18S ribosomal RNA [K01979]
  123687428: small subunit 18S ribosomal RNA [K01979]
  123687429: small subunit 18S ribosomal RNA [K01979]
  123687430: small subunit 18S ribosomal RNA [K01979]
  123687432: small subunit 18S ribosomal RNA [K01979]
  123687433: small subunit 18S ribosomal RNA [K01979]
  123687434: small subunit 18S ribosomal RNA [K01979]
  123687435: small subunit 18S ribosomal RNA [K01979]
  123687436: small subunit 18S ribosomal RNA [K01979]
  123687437: small subunit 18S ribosomal RNA [K01979]
  123687438: small subunit 18S ribosomal RNA [K01979]
  123687440: small subunit 18S ribosomal RNA [K01979]
  123687441: small subunit 18S ribosomal RNA [K01979]
  123687442: small subunit 18S ribosomal RNA [K01979]
  123687443: small subunit 18S ribosomal RNA [K01979]
  123687444: small subunit 18S ribosomal RNA [K01979]
  123687445: small subunit 18S ribosomal RNA [K01979]
  123687446: small subunit 18S ribosomal RNA [K01979]
  123687448: small subunit 18S ribosomal RNA [K01979]
  123687449: small subunit 18S ribosomal RNA [K01979]
  123687450: small subunit 18S ribosomal RNA [K01979]
  123687452: small subunit 18S ribosomal RNA [K01979]
  123687453: small subunit 18S ribosomal RNA [K01979]
  123687454: small subunit 18S ribosomal RNA [K01979]
  123687455: small subunit 18S ribosomal RNA [K01979]
  123687456: small subunit 18S ribosomal RNA [K01979]
  123687457: small subunit 18S ribosomal RNA [K01979]
  123687458: small subunit 18S ribosomal RNA [K01979]
  123687459: small subunit 18S ribosomal RNA [K01979]
  123687460: small subunit 18S ribosomal RNA [K01979]
  123687461: small subunit 18S ribosomal RNA [K01979]
  123687463: small subunit 18S ribosomal RNA [K01979]
  123687464: small subunit 18S ribosomal RNA [K01979]
  123687465: small subunit 18S ribosomal RNA [K01979]
  123687466: small subunit 18S ribosomal RNA [K01979]
  123687467: small subunit 18S ribosomal RNA [K01979]
  123687468: small subunit 18S ribosomal RNA [K01979]
  123687469: small subunit 18S ribosomal RNA [K01979]
  123687470: small subunit 18S ribosomal RNA [K01979]
  123687471: small subunit 18S ribosomal RNA [K01979]
  123687472: small subunit 18S ribosomal RNA [K01979]
  123687475: small subunit 18S ribosomal RNA [K01979]
  123687476: small subunit 18S ribosomal RNA [K01979]
  123687477: small subunit 18S ribosomal RNA [K01979]
  123687478: small subunit 18S ribosomal RNA [K01979]
  123687479: small subunit 18S ribosomal RNA [K01979]
  123687480: small subunit 18S ribosomal RNA [K01979]
  123687481: small subunit 18S ribosomal RNA [K01979]
  123687482: small subunit 18S ribosomal RNA [K01979]
  123687483: small subunit 18S ribosomal RNA [K01979]
  123687484: small subunit 18S ribosomal RNA [K01979]
  123687486: small subunit 18S ribosomal RNA [K01979]
  123687487: small subunit 18S ribosomal RNA [K01979]
  123687488: small subunit 18S ribosomal RNA [K01979]
  123687490: small subunit 18S ribosomal RNA [K01979]
  123687491: small subunit 18S ribosomal RNA [K01979]
  123687493: small subunit 18S ribosomal RNA [K01979]
  123687494: small subunit 18S ribosomal RNA [K01979]
  123687495: small subunit 18S ribosomal RNA [K01979]
  123687496: small subunit 18S ribosomal RNA [K01979]
  123687497: small subunit 18S ribosomal RNA [K01979]
  123687499: small subunit 18S ribosomal RNA [K01979]
  123687500: small subunit 18S ribosomal RNA [K01979]
  123687501: small subunit 18S ribosomal RNA [K01979]
  123687502: small subunit 18S ribosomal RNA [K01979]
  123687503: small subunit 18S ribosomal RNA [K01979]
  123687504: small subunit 18S ribosomal RNA [K01979]
  123687506: small subunit 18S ribosomal RNA [K01979]
  123687507: small subunit 18S ribosomal RNA [K01979]
  123687508: small subunit 18S ribosomal RNA [K01979]
  123687509: small subunit 18S ribosomal RNA [K01979]
  123687511: small subunit 18S ribosomal RNA [K01979]
  123687512: small subunit 18S ribosomal RNA [K01979]
  123687513: small subunit 18S ribosomal RNA [K01979]
  123687514: small subunit 18S ribosomal RNA [K01979]
  123687515: small subunit 18S ribosomal RNA [K01979]
  123687516: small subunit 18S ribosomal RNA [K01979]
  123687517: small subunit 18S ribosomal RNA [K01979]
  123687518: small subunit 18S ribosomal RNA [K01979]
  123687519: small subunit 18S ribosomal RNA [K01979]
  123687520: small subunit 18S ribosomal RNA [K01979]
  123687523: small subunit 18S ribosomal RNA [K01979]
  123687524: small subunit 18S ribosomal RNA [K01979]
  123687525: small subunit 18S ribosomal RNA [K01979]
  123687526: small subunit 18S ribosomal RNA [K01979]
  123687527: small subunit 18S ribosomal RNA [K01979]
  123687528: small subunit 18S ribosomal RNA [K01979]
  123687529: small subunit 18S ribosomal RNA [K01979]
  123687530: small subunit 18S ribosomal RNA [K01979]
  123687531: small subunit 18S ribosomal RNA [K01979]
  123687532: small subunit 18S ribosomal RNA [K01979]
  123687534: small subunit 18S ribosomal RNA [K01979]
  123687535: small subunit 18S ribosomal RNA [K01979]
  123687536: small subunit 18S ribosomal RNA [K01979]
  123687538: small subunit 18S ribosomal RNA [K01979]
  123687539: small subunit 18S ribosomal RNA [K01979]
  123687540: small subunit 18S ribosomal RNA [K01979]
  123687541: small subunit 18S ribosomal RNA [K01979]
  123687542: small subunit 18S ribosomal RNA [K01979]
  123687543: small subunit 18S ribosomal RNA [K01979]
  123687544: small subunit 18S ribosomal RNA [K01979]
  123687546: small subunit 18S ribosomal RNA [K01979]
  123687547: small subunit 18S ribosomal RNA [K01979]
  123687548: small subunit 18S ribosomal RNA [K01979]
  123687549: small subunit 18S ribosomal RNA [K01979]
  123687550: small subunit 18S ribosomal RNA [K01979]
  123687551: small subunit 18S ribosomal RNA [K01979]
  123687552: small subunit 18S ribosomal RNA [K01979]
  123687554: small subunit 18S ribosomal RNA [K01979]
  123687555: small subunit 18S ribosomal RNA [K01979]
  123687556: small subunit 18S ribosomal RNA [K01979]
  123687558: small subunit 18S ribosomal RNA [K01979]
  123687559: small subunit 18S ribosomal RNA [K01979]
  123687560: small subunit 18S ribosomal RNA [K01979]
  123687561: small subunit 18S ribosomal RNA [K01979]
  123687562: small subunit 18S ribosomal RNA [K01979]
  123687563: small subunit 18S ribosomal RNA [K01979]
  123687564: small subunit 18S ribosomal RNA [K01979]
  123687565: small subunit 18S ribosomal RNA [K01979]
  123687566: small subunit 18S ribosomal RNA [K01979]
  123687567: small subunit 18S ribosomal RNA [K01979]
  123687569: small subunit 18S ribosomal RNA [K01979]
  123687570: small subunit 18S ribosomal RNA [K01979]
  123687571: small subunit 18S ribosomal RNA [K01979]
  123687572: small subunit 18S ribosomal RNA [K01979]
  123687573: small subunit 18S ribosomal RNA [K01979]
  123687574: small subunit 18S ribosomal RNA [K01979]
  123687575: small subunit 18S ribosomal RNA [K01979]
  123687576: small subunit 18S ribosomal RNA [K01979]
  123687577: small subunit 18S ribosomal RNA [K01979]
  123687578: small subunit 18S ribosomal RNA [K01979]
  123687580: small subunit 18S ribosomal RNA [K01979]
  123687581: small subunit 18S ribosomal RNA [K01979]
  123687582: small subunit 18S ribosomal RNA [K01979]
  123687583: small subunit 18S ribosomal RNA [K01979]
  123687584: small subunit 18S ribosomal RNA [K01979]
  123687585: small subunit 18S ribosomal RNA [K01979]
  123687586: small subunit 18S ribosomal RNA [K01979]
  123687587: small subunit 18S ribosomal RNA [K01979]
  123687588: small subunit 18S ribosomal RNA [K01979]
  123687589: small subunit 18S ribosomal RNA [K01979]
  123687591: small subunit 18S ribosomal RNA [K01979]
  123687592: small subunit 18S ribosomal RNA [K01979]
  123687593: small subunit 18S ribosomal RNA [K01979]
  123687594: small subunit 18S ribosomal RNA [K01979]
  123687595: small subunit 18S ribosomal RNA [K01979]
  123687596: small subunit 18S ribosomal RNA [K01979]
  123687597: small subunit 18S ribosomal RNA [K01979]
  123687598: small subunit 18S ribosomal RNA [K01979]
  123687600: small subunit 18S ribosomal RNA [K01979]
  123687601: small subunit 18S ribosomal RNA [K01979]
  123687603: small subunit 18S ribosomal RNA [K01979]
  123687604: small subunit 18S ribosomal RNA [K01979]
  123687605: small subunit 18S ribosomal RNA [K01979]
  123687606: small subunit 18S ribosomal RNA [K01979]
  123687607: small subunit 18S ribosomal RNA [K01979]
  123687609: small subunit 18S ribosomal RNA [K01979]
  123687610: small subunit 18S ribosomal RNA [K01979]
  123687611: small subunit 18S ribosomal RNA [K01979]
  123687612: small subunit 18S ribosomal RNA [K01979]
  123687613: small subunit 18S ribosomal RNA [K01979]
  123687616: small subunit 18S ribosomal RNA [K01979]
  123687617: small subunit 18S ribosomal RNA [K01979]
  123687618: small subunit 18S ribosomal RNA [K01979]
  123687619: small subunit 18S ribosomal RNA [K01979]
  123687620: small subunit 18S ribosomal RNA [K01979]
  123687621: small subunit 18S ribosomal RNA [K01979]
  123687622: small subunit 18S ribosomal RNA [K01979]
  123687623: small subunit 18S ribosomal RNA [K01979]
  123687624: small subunit 18S ribosomal RNA [K01979]
  123687625: small subunit 18S ribosomal RNA [K01979]
  123687627: small subunit 18S ribosomal RNA [K01979]
  123687628: small subunit 18S ribosomal RNA [K01979]
  123687629: small subunit 18S ribosomal RNA [K01979]
  123687630: small subunit 18S ribosomal RNA [K01979]
  123687631: small subunit 18S ribosomal RNA [K01979]
  123687632: small subunit 18S ribosomal RNA [K01979]
  123687633: small subunit 18S ribosomal RNA [K01979]
  123687634: small subunit 18S ribosomal RNA [K01979]
  123687635: small subunit 18S ribosomal RNA [K01979]
  123687636: small subunit 18S ribosomal RNA [K01979]
  123687638: small subunit 18S ribosomal RNA [K01979]
  123687639: small subunit 18S ribosomal RNA [K01979]
  123687640: small subunit 18S ribosomal RNA [K01979]
  123687642: small subunit 18S ribosomal RNA [K01979]
  123687643: small subunit 18S ribosomal RNA [K01979]
  123687644: small subunit 18S ribosomal RNA [K01979]
  123687645: small subunit 18S ribosomal RNA [K01979]
  123687646: small subunit 18S ribosomal RNA [K01979]
  123687647: small subunit 18S ribosomal RNA [K01979]
  123687648: small subunit 18S ribosomal RNA [K01979]
  123687650: small subunit 18S ribosomal RNA [K01979]
  123687651: small subunit 18S ribosomal RNA [K01979]
  123687652: small subunit 18S ribosomal RNA [K01979]
  123687653: small subunit 18S ribosomal RNA [K01979]
  123687654: small subunit 18S ribosomal RNA [K01979]
  123687655: small subunit 18S ribosomal RNA [K01979]
  123687656: small subunit 18S ribosomal RNA [K01979]
  123687658: small subunit 18S ribosomal RNA [K01979]
  123687659: small subunit 18S ribosomal RNA [K01979]
  123687660: small subunit 18S ribosomal RNA [K01979]
  123687662: small subunit 18S ribosomal RNA [K01979]
  123687663: small subunit 18S ribosomal RNA [K01979]
  123687664: small subunit 18S ribosomal RNA [K01979]
  123687665: small subunit 18S ribosomal RNA [K01979]
  123687666: small subunit 18S ribosomal RNA [K01979]
  123687667: small subunit 18S ribosomal RNA [K01979]
  123687668: small subunit 18S ribosomal RNA [K01979]
  123687669: small subunit 18S ribosomal RNA [K01979]
  123687670: small subunit 18S ribosomal RNA [K01979]
  123687671: small subunit 18S ribosomal RNA [K01979]
  123687674: small subunit 18S ribosomal RNA [K01979]
  123687675: small subunit 18S ribosomal RNA [K01979]
  123687676: small subunit 18S ribosomal RNA [K01979]
  123687677: small subunit 18S ribosomal RNA [K01979]
  123687678: small subunit 18S ribosomal RNA [K01979]
  123687679: small subunit 18S ribosomal RNA [K01979]
  123687680: small subunit 18S ribosomal RNA [K01979]
  123687681: small subunit 18S ribosomal RNA [K01979]
  123687682: small subunit 18S ribosomal RNA [K01979]
  123687683: small subunit 18S ribosomal RNA [K01979]
  123687685: small subunit 18S ribosomal RNA [K01979]
  123687686: small subunit 18S ribosomal RNA [K01979]
  123687687: small subunit 18S ribosomal RNA [K01979]
  123687688: small subunit 18S ribosomal RNA [K01979]
  123687690: small subunit 18S ribosomal RNA [K01979]
  123687691: small subunit 18S ribosomal RNA [K01979]
  123687692: small subunit 18S ribosomal RNA [K01979]
  123687693: small subunit 18S ribosomal RNA [K01979]
  123687694: small subunit 18S ribosomal RNA [K01979]
  123687696: small subunit 18S ribosomal RNA [K01979]
  123687698: small subunit 18S ribosomal RNA [K01979]
  123687699: small subunit 18S ribosomal RNA [K01979]
  123687700: small subunit 18S ribosomal RNA [K01979]
  123687701: small subunit 18S ribosomal RNA [K01979]
  123687702: small subunit 18S ribosomal RNA [K01979]
  123687703: small subunit 18S ribosomal RNA [K01979]
  123687704: small subunit 18S ribosomal RNA [K01979]
  123687705: small subunit 18S ribosomal RNA [K01979]
  123687707: small subunit 18S ribosomal RNA [K01979]
  123687708: small subunit 18S ribosomal RNA [K01979]
  123687710: small subunit 18S ribosomal RNA [K01979]
  123687711: small subunit 18S ribosomal RNA [K01979]
  123687712: small subunit 18S ribosomal RNA [K01979]
  123687713: small subunit 18S ribosomal RNA [K01979]
  123687714: small subunit 18S ribosomal RNA [K01979]
  123687715: small subunit 18S ribosomal RNA [K01979]
  123687716: small subunit 18S ribosomal RNA [K01979]
  123687717: small subunit 18S ribosomal RNA [K01979]
  123687718: small subunit 18S ribosomal RNA [K01979]
  123687719: small subunit 18S ribosomal RNA [K01979]
  123687721: small subunit 18S ribosomal RNA [K01979]
  123687723: small subunit 18S ribosomal RNA [K01979]
  123687724: small subunit 18S ribosomal RNA [K01979]
  123687725: small subunit 18S ribosomal RNA [K01979]
  123687726: small subunit 18S ribosomal RNA [K01979]
  123687728: small subunit 18S ribosomal RNA [K01979]
  123687729: small subunit 18S ribosomal RNA [K01979]
  123687730: small subunit 18S ribosomal RNA [K01979]
  123687731: small subunit 18S ribosomal RNA [K01979]
  123687732: small subunit 18S ribosomal RNA [K01979]
  123687734: small subunit 18S ribosomal RNA [K01979]
  123687735: small subunit 18S ribosomal RNA [K01979]
  123687736: small subunit 18S ribosomal RNA [K01979]
  123687737: small subunit 18S ribosomal RNA [K01979]
  123687738: small subunit 18S ribosomal RNA [K01979]
  123687739: small subunit 18S ribosomal RNA [K01979]
  123687740: small subunit 18S ribosomal RNA [K01979]
  123687741: small subunit 18S ribosomal RNA [K01979]
  123687742: small subunit 18S ribosomal RNA [K01979]
  123687743: small subunit 18S ribosomal RNA [K01979]
  123687745: small subunit 18S ribosomal RNA [K01979]
  123687746: small subunit 18S ribosomal RNA [K01979]
  123687747: small subunit 18S ribosomal RNA [K01979]
  123687748: small subunit 18S ribosomal RNA [K01979]
  123687749: small subunit 18S ribosomal RNA [K01979]
  123687750: small subunit 18S ribosomal RNA [K01979]
  123687751: small subunit 18S ribosomal RNA [K01979]
  123687752: small subunit 18S ribosomal RNA [K01979]
  123687753: small subunit 18S ribosomal RNA [K01979]
  123687754: small subunit 18S ribosomal RNA [K01979]
  123687756: small subunit 18S ribosomal RNA [K01979]
  123687757: small subunit 18S ribosomal RNA [K01979]
  123687759: small subunit 18S ribosomal RNA [K01979]
  123687760: small subunit 18S ribosomal RNA [K01979]
  123687761: small subunit 18S ribosomal RNA [K01979]
  123687762: small subunit 18S ribosomal RNA [K01979]
  123687763: small subunit 18S ribosomal RNA [K01979]
  123687764: small subunit 18S ribosomal RNA [K01979]
  123687765: small subunit 18S ribosomal RNA [K01979]
  123687766: small subunit 18S ribosomal RNA [K01979]
  123687768: small subunit 18S ribosomal RNA [K01979]
  123687770: small subunit 18S ribosomal RNA [K01979]
  123687771: small subunit 18S ribosomal RNA [K01979]
  123687772: small subunit 18S ribosomal RNA [K01979]
  123687773: small subunit 18S ribosomal RNA [K01979]
  123687774: small subunit 18S ribosomal RNA [K01979]
  123687775: small subunit 18S ribosomal RNA [K01979]
  123687776: small subunit 18S ribosomal RNA [K01979]
  123687777: small subunit 18S ribosomal RNA [K01979]
  123687778: small subunit 18S ribosomal RNA [K01979]
  123687780: small subunit 18S ribosomal RNA [K01979]
  123687781: small subunit 18S ribosomal RNA [K01979]
  123687782: small subunit 18S ribosomal RNA [K01979]
  123687783: small subunit 18S ribosomal RNA [K01979]
  123687784: small subunit 18S ribosomal RNA [K01979]
  123687785: small subunit 18S ribosomal RNA [K01979]
  123687786: small subunit 18S ribosomal RNA [K01979]
  123687787: small subunit 18S ribosomal RNA [K01979]
  123687788: small subunit 18S ribosomal RNA [K01979]
  123687789: small subunit 18S ribosomal RNA [K01979]
  123687791: small subunit 18S ribosomal RNA [K01979]
  123687792: small subunit 18S ribosomal RNA [K01979]
  123687793: small subunit 18S ribosomal RNA [K01979]
  123687794: small subunit 18S ribosomal RNA [K01979]
  123687795: small subunit 18S ribosomal RNA [K01979]
  123687796: small subunit 18S ribosomal RNA [K01979]
  123687797: small subunit 18S ribosomal RNA [K01979]
  123687798: small subunit 18S ribosomal RNA [K01979]
  123687799: small subunit 18S ribosomal RNA [K01979]
  123687800: small subunit 18S ribosomal RNA [K01979]
  123687802: small subunit 18S ribosomal RNA [K01979]
  123687803: small subunit 18S ribosomal RNA [K01979]
  123687804: small subunit 18S ribosomal RNA [K01979]
  123687805: small subunit 18S ribosomal RNA [K01979]
  123687806: small subunit 18S ribosomal RNA [K01979]
  123687812: large subunit 28S/25S ribosomal RNA [K01982]
  123687813: large subunit 28S/25S ribosomal RNA [K01982]
